costunolide biosynthesis

Organism: Malus domestica
Source: MdomesticaCyc enzyme list, placed on PMN pathways by enzyme name (computationally predicted pathway/genome database)

Reactions in order:
1. (2E,6E)-farnesyl diphosphate => (+)-(R)-germacrene-A + diphosphate (EC 4.2.3.23; RXN-11527)
   no enzyme is linked to this step in the database
2. (+)-(R)-germacrene-A + dioxygen + a reduced [NADPH-hemoprotein reductase] => germacra-1(10),4,11(13)-trien-12-ol + H2O + an oxidized [NADPH-hemoprotein reductase] (RXN-8962)
   enzyme: germacrene A oxidase, encoded by MD00G1153300, MD00G1153900
3. germacra-1(10),4,11(13)-trien-12-ol + a reduced [NADPH-hemoprotein reductase] + dioxygen => germacra-1(10),4,11(13)-trien-12-al + an oxidized [NADPH-hemoprotein reductase] + 2 H2O (RXN-8969)
   enzyme: germacrene A oxidase, encoded by MD00G1153300, MD00G1153900
4. germacra-1(10),4,11(13)-trien-12-al + dioxygen + a reduced [NADPH-hemoprotein reductase] => germacrene acid + an oxidized [NADPH-hemoprotein reductase] + H2O + H+ (RXN-8970)
   enzyme: germacrene A oxidase, encoded by MD00G1153300, MD00G1153900
5. germacrene acid + a reduced [NADPH-hemoprotein reductase] + dioxygen => 6α-hydroxy-germacra-1(10),4,11(13)-trien-12-oate + an oxidized [NADPH-hemoprotein reductase] + H2O (RXN-15458)
   no enzyme is linked to this step in the database
6. 6α-hydroxy-germacra-1(10),4,11(13)-trien-12-oate + H+ => costunolide + H2O (RXN-15459; spontaneous)
7. germacrene acid + a reduced [NADPH-hemoprotein reductase] + dioxygen => 8α-hydroxy-germacra-1(10),4,11(13)-trien-12-oate + an oxidized [NADPH-hemoprotein reductase] + H2O (RXN-20049)
   no enzyme is linked to this step in the database
   follows step 4
8. 8α-hydroxy-germacra-1(10),4,11(13)-trien-12-oate + H+ => 8-epi-inunolide + H2O (RXN-20050; spontaneous)
9. germacrene acid + a reduced [NADPH-hemoprotein reductase] + dioxygen => 8β-hydroxy-germacra-1(10),4,11(13)-trien-12-oate + an oxidized [NADPH-hemoprotein reductase] + H2O (EC 1.14.14.168; RXN-15460)
   no enzyme is linked to this step in the database
   follows step 4
10. 8β-hydroxy-germacra-1(10),4,11(13)-trien-12-oate + H+ => inunolide + H2O (RXN-20055)
   no enzyme is linked to this step in the database

Genes (2): MD00G1153300, MD00G1153900

Identifier: PWY-6540
Pathway class: Sesquiterpene Lactone Biosynthesis
Expected taxonomic range: Viridiplantae; cellular organisms
Expected taxonomic range: Viridiplantae; cellular organisms
References: PMID 12127586, 12011356, 11299372, 20351109

Summary (from the reference record of this pathway):
Chicory roots contain a number of bitter-tasting compounds called sesquiterpene lactones which are postulated to originate from a common germacranolide, (+)-costunolide. Sesquiterpenoid lactones are a major class of plant secondary metabolites mainly found in Asteraceae. The sesquiterpene lactones in chicory act as antifeedants towards insects and also suspected to act as antifungal and antibacterial agents. Several thousand sesquiterpenoid lactones are known, all of them contain either guaiane, eudesmane, or a germacrane structure of which (+)-costunolide is structurally the simplest and is generally accepted as the parent compound of guaianolides, eudesmanolides, or germacranolides [PMID 12011356]. Cichorium intybus roots are baked, ground and used as a coffee additive or substitute during times of coffee unavailability. Chicory leaves are used in Mediterranean cuisine, known as Belgium endive or French endive. Most of the enzymatic steps of costunolide biosynthesis I have been experimentally proven, and the cloning of the respective genes are underway [PMID 12011356], [PMID 11299372]. In Chicory the most abundant lactones are guaianolides called lactucin and lactucopicrin. The biosynthesis of lactucin is suggested to occur via the (+)-costunolide pathway. costunolide biosynthesis II pathway differs from costunolide biosynthesis I as three of its steps are catalyzed by the same enzyme namely, germacrene A oxidase (GAO1). This pathway is evolutionarily conserved in the three main subfamilies of Asteraceae as well as the basal phyllogenetic species; Barnadesia spinosa. The authors demonstrated the capacity of GAO1 enzymes to catalyze the non-natural substrate amphordiene to artemisinic acid. The amorphodiene oxidase enzyme showed little activity towards the oxidation of germacrene A, indicating that the ancestral GAO1 retained catalytic plasticity, where as the diverged AMO1 had lost that capacity [PMID 20351109].
